Organism: Chara braunii
Source: MapMan bin assignment (PLAZA 5.0)

Genes assigned to this bin (2):
- CBR_g23541
- CBR_g66734

MapMan bin: Solute transport > carrier-mediated transport > APC superfamily > borate transporter (BOR)
Identifier: 24.2.3.6
Parent bin: Solute transport > carrier-mediated transport > APC superfamily
